Archaeal ribosomal proteins in Allobaculum mucilyticum 128

Genome GCF_022701195.1 (Erysipelotrichia); 2 of 33 orthologous groups present.

- Rpl7Ae, Ribosomal protein L7Ae (RNA K-turn-binding protein) (COG1358): KWG62_RS00905 (WP_230226058.1, 123 aa)
- RPL40A, Ribosomal protein L40E (COG1552): KWG62_RS09995 (WP_230226464.1, 319 aa)
Not found in this genome: RPP1A (COG2058), RPL13 (COG4352), RPL14A (COG2163), RPL15A (COG1632), RPL18A (COG1727), RPL19A (COG2147), RPL20A (COG2157), RPL21A (COG2139), RPL24A (COG2075), RPL30E (COG1911), RPL31A (COG2097), Rpl32e (COG1717), RPL34A (COG2174), Rpl35A (COG2451), RPL43A (COG1997), RPL37A (COG2126), RPL39 (COG2167), RPL42A (COG1631), RPS3A (COG1890), RPS4A (COG1471), RPS6A (COG2125), RPS8A (COG2007), RPS17A (COG1383), RPS19A (COG2238), RPS24A (COG2004), RPS25 (COG4901), RPS26B (COG4830), RPS27ae (COG1998), RPS27A (COG2051), RPS28A (COG2053), RPS30 (COG4919)
